Organism: Arabidopsis thaliana
Source: MapMan bin assignment (MapMan store resource 532)

Genes assigned to this bin (1):
- AT5G15400 (U-box domain-containing protein)

MapMan bin: Protein homeostasis > ubiquitin-proteasome system > membrane-associated protein degradation > ER-associated protein degradation (ERAD) > substrate processing > E4 multiubiquitination enzyme (UFD2)
Identifier: 19.2.4.2.3.1
Parent bin: Protein homeostasis > ubiquitin-proteasome system > membrane-associated protein degradation > ER-associated protein degradation (ERAD) > substrate processing
